# RNA processing > organelle machinery > RNA modification > tRNA modification > MnmA pathway

Organism: Malus domestica
Source: MapMan bin assignment (PLAZA 5.0)

RNA processing > organelle machinery > RNA modification > tRNA modification > MnmA pathway > tRNA thiouridylase (2):
MD03G1176400, MD11G1196700

Identifier: 16.11.3.1.1
Parent bin: RNA processing > organelle machinery > RNA modification > tRNA modification
Child terms with annotated genes: RNA processing > organelle machinery > RNA modification > tRNA modification > MnmA pathway > tRNA thiouridylase (2)
